Cobalamine/B12 biosynthesis in Formicincola oecophyllae F3b2

Genome GCF_006542395.2 (Alphaproteobacteria); 2 of 24 orthologous groups present.

- CobT2, Cobalamin biosynthesis cobaltochelatase CobT subunit (COG4547; EC 6.6.1.2): E3E12_RS00655 (WP_141442598.1, 593 aa)
- CobY, GTP:adenosylcobinamide-phosphate guanylyltransferase (COG2266; EC 2.7.7.62): E3E12_RS00160 (WP_240810507.1, 271 aa)
Not found in this genome: CysG (COG0007), CobF (COG2243), CobJ (COG1010), CobM (COG2875), CobK (COG2099), CobL (COG2241), CobL (COG2242), CobH (COG2082), CobB (COG1797), CobN (COG1429), BtuR (COG2109), PduO (COG2096), CobQ (COG1492), CbiB (COG1270), CobU (COG2087), CobS (COG0368), CbiK (COG4822), SirB (COG2138), CbiG (COG2073), CbiD (COG1903), CobT (COG2038), CbiZ (COG1865)
